# Teichoic acid biosynthesis - Tabrizicola piscis
KEGG pathway taw00552
Organism: Tabrizicola piscis (Prokaryotes > Bacteria > Alphaproteobacteria > Tabrizicola)
Derived from the reference map by orthology, which does not show that the pathway is active here.
Class: Metabolism > Glycan biosynthesis and metabolism

[Reactions]
* di-trans,poly-cis-Undecaprenyl diphosphate => di-trans,poly-cis-Undecaprenyl phosphate. di-trans,poly-cis-Undecaprenyl diphosphate + H2O <=> di-trans,poly-cis-Undecaprenyl phosphate + Orthophosphate (R05627, EC 3.6.1.27). Catalysed by undecaprenyl-diphosphatase: EI545_11175.

[Other genes on the map]
* EI545_17690: glycosyltransferase
